Organism: Tarenaya hassleriana
Source: MapMan bin assignment (PLAZA 5.0)

Genes assigned to this bin (2):
- THA.LOC104800917
- THA.LOC104815870

MapMan bin: Solute transport > primary active transport > V-type ATPase complex > assembly factor (VMA21)
Identifier: 24.1.1.3
Parent bin: Solute transport > primary active transport > V-type ATPase complex
